A KEGG organism pathway
Organism: Psychromonas sp. CNPT3 (Prokaryotes > Bacteria > other Gammaproteobacteria > Psychromonas)
Genes are placed on KEGG's reference pathway by orthology. The organism may not use every step.

[Reactions]
Phosphonoacetaldehyde => Acetaldehyde. Phosphonoacetaldehyde + H2O <=> Acetaldehyde + Orthophosphate (R00747, EC 3.11.1.1). Catalysed by phosphonoacetaldehyde hydrolase: PCNPT3_09910.
2-Aminoethylphosphonate => Phosphonoacetaldehyde. 2-Aminoethylphosphonate + Pyruvate <=> Phosphonoacetaldehyde + L-Alanine (R04152, EC 2.6.1.37). Catalysed by 2-aminoethylphosphonate-pyruvate transaminase: PCNPT3_05535, PCNPT3_09905.

Name of this pathway: Phosphonate and phosphinate metabolism - Psychromonas sp. CNPT3
KEGG pathway psy00440
Class: Metabolism > Metabolism of other amino acids
